Photosynthesis > photophosphorylation > ATP synthase complex > assembly
Oryza alta, MapMan bin assignment (PLAZA 5.0)

Identifier: 1.1.9.3
Parent bin: Photosynthesis > photophosphorylation > ATP synthase complex
Child terms with annotated genes: Photosynthesis > photophosphorylation > ATP synthase complex > assembly > assembly factor (CGL160) (2); Photosynthesis > photophosphorylation > ATP synthase complex > assembly > assembly factor (BFA1) (2); Photosynthesis > photophosphorylation > ATP synthase complex > assembly > assembly factor (BFA3) (4)

Photosynthesis > photophosphorylation > ATP synthase complex > assembly > assembly factor (CGL160) (2):
- GWHGAZTO004352
- GWHGAZTO056687

Photosynthesis > photophosphorylation > ATP synthase complex > assembly > assembly factor (BFA1) (2):
GWHGAZTO026782, GWHGAZTO076674

Photosynthesis > photophosphorylation > ATP synthase complex > assembly > assembly factor (BFA3) (4):
GWHGAZTO098813, GWHGAZTO052421, GWHGAZTO098812, GWHGAZTO052420
